Phytyl-PP biosynthesis

Organism: Ficus carica
Source: Plant Reactome R-FCR-1119602; GO: phytyl diphosphate biosynthetic process (GO:0033521)

Inferred computationally, by protein orthology, from the curated rice pathway; names of forms and residue numbers follow that pathway's proteins.

Part of: Secondary metabolism

Steps in order:

Reaction 1: geranylgeranyl diphosphate+NADPH->dihydrogeranylgeranyl-PP+NADP+
Equation: geranylgeranyl diphosphate + NADPH → dihydrogeranylgeranyl-PP + NADP+
Location: plastid stroma
Catalysed by: FCD_00018171, oxidoreductase activity, acting on the CH-CH group of donors, NAD or NADP as acceptor (EC 1.3.1)
Where:
  geranylgeranyl diphosphate = 2-trans,6-trans,10-trans-geranylgeranyl diphosphate
Next: step 2

Reaction 2: dihydrogeranylgeranyl-PP+NADPH->tetrahydrogeranylgeranyl-PP+NADP+
Equation: NADPH + dihydrogeranylgeranyl-PP → tetrahydrogeranylgeranyl-PP + NADP+
Location: plastid stroma
Catalysed by: FCD_00018171, oxidoreductase activity, acting on the CH-CH group of donors, NAD or NADP as acceptor (EC 1.3.1)
Next: step 3

Reaction 3: tetrahydrogeranylgeranyl-PP+NADPH->phytyl-PP+NADP+
Equation: tetrahydrogeranylgeranyl-PP + NADPH → phytyl-PP + NADP+
Location: plastid stroma
Catalysed by: FCD_00018171, oxidoreductase activity, acting on the CH-CH group of donors, NAD or NADP as acceptor (EC 1.3.1)
Where:
  phytyl-PP = (E)-3,7,11,15-tetramethylhexadec-2-en-1-yl diphosphate

Members (1): FCD_00018171